Organism: Lonicera japonica
Source: MapMan bin assignment (PLAZA 5.0)

Genes assigned to this bin (4):
Lj1A178T40, Lj2C140T8, Lj3C996G12, Lju41C55G1

MapMan bin: Cytoskeleton organisation > microtubular network > Kinesin microtubule-based motor protein activities > motor protein (Kinesin-5)
Identifier: 20.1.3.4
Parent bin: Cytoskeleton organisation > microtubular network > Kinesin microtubule-based motor protein activities
